Organism: Hordeum vulgare
Source: MapMan bin assignment (PLAZA 5.0)

Genes assigned to this bin (2):
- Horvu_MOREX_2H01G602100
- Horvu_MOREX_3H01G196000

MapMan bin: RNA processing > messenger ribonucleoparticle (mRNP) export > TREX/THO mRNP trafficking complex > regulatory mRNA export factor (SDE5)
Identifier: 16.10.1.5
Parent bin: RNA processing > messenger ribonucleoparticle (mRNP) export > TREX/THO mRNP trafficking complex
